Pentose phosphate pathway - Chryseoglobus sp. 28M-23
KEGG pathway chre00030
Organism: Chryseoglobus sp. 28M-23 (Prokaryotes > Bacteria > Actinomycetota > Microcella)
Genes are placed on KEGG's reference pathway by orthology. The organism may not use every step.
Only part of this genome's gene assignments is listed here.
Class: Metabolism > Carbohydrate metabolism

The pentose phosphate pathway is a process of glucose turnover that produces NADPH as reducing equivalents and pentoses as essential parts of nucleotides. There are two different phases in the pathway. One is irreversible oxidative phase in which glucose-6P is converted to ribulose-5P by oxidative decarboxylation, and NADPH is generated. The other is reversible non-oxidative phase in which phosphorylated sugars are interconverted to generate xylulose-5P, ribulose-5P, and ribose-5P. Phosphoribosyl pyrophosphate (PRPP) formed from ribose-5P is an activated compound used in the biosynthesis of histidine and purine/pyrimidine nucleotides. This pathway map also shows the Entner-Doudoroff pathway where 6-P-gluconate is dehydrated and then cleaved into pyruvate and glyceraldehyde-3P.

Pentose phosphate pathway (Pentose phosphate cycle) (module M00004, complete in this genome)
(1) beta-D-Glucose 6-phosphate => D-Glucono-1,5-lactone 6-phosphate. beta-D-Glucose 6-phosphate + NADP+ <=> D-Glucono-1,5-lactone 6-phosphate + NADPH + H+ (R02736, EC 1.1.1.363, 1.1.1.49). Catalysed by glucose-6-phosphate 1-dehydrogenase: IE160_06345, IE160_07005. Alternatively: beta-D-Glucose 6-phosphate + NAD+ <=> D-Glucono-1,5-lactone 6-phosphate + NADH + H+ (R10907, EC 1.1.1.363). Catalysed by glucose-6-phosphate 1-dehydrogenase: IE160_06345, IE160_07005.
(2) D-Glucono-1,5-lactone 6-phosphate => 6-Phospho-D-gluconate. D-Glucono-1,5-lactone 6-phosphate + H2O <=> 6-Phospho-D-gluconate (R02035, EC 3.1.1.31). Catalysed by 6-phosphogluconolactonase: pgl (IE160_06335).
(3) 6-Phospho-D-gluconate => D-Ribulose 5-phosphate. 6-Phospho-D-gluconate + NADP+ <=> D-Ribulose 5-phosphate + CO2 + NADPH + H+ (R01528, EC 1.1.1.44). Catalysed by 6-phosphogluconate dehydrogenase: gndA (IE160_02710). Alternatively: 6-Phospho-D-gluconate + NAD+ <=> D-Ribulose 5-phosphate + CO2 + NADH + H+ (R10221, EC 1.1.1.343). Catalysed by 6-phosphogluconate dehydrogenase: gndA.
(4) D-Ribulose 5-phosphate <=> D-Xylulose 5-phosphate (R01529, EC 5.1.3.1). Catalysed by ribulose-phosphate 3-epimerase: rpe (IE160_06155).
(5) From the product of step 3: D-Ribulose 5-phosphate <=> D-Ribose 5-phosphate. D-Ribose 5-phosphate <=> D-Ribulose 5-phosphate (R01056, EC 5.3.1.6). Catalysed by ribose 5-phosphate isomerase B: IE160_08565.
(6) D-Ribose 5-phosphate + D-Xylulose 5-phosphate <=> Sedoheptulose 7-phosphate + D-Glyceraldehyde 3-phosphate. Sedoheptulose 7-phosphate + D-Glyceraldehyde 3-phosphate <=> D-Ribose 5-phosphate + D-Xylulose 5-phosphate (R01641, EC 2.2.1.1). Catalysed by transketolase: IE160_06360.
(7) Sedoheptulose 7-phosphate + D-Glyceraldehyde 3-phosphate <=> D-Erythrose 4-phosphate + D-Fructose 6-phosphate (R08575, EC 2.2.1.2). Catalysed by transaldolase: tal (IE160_06355).
(8) D-Erythrose 4-phosphate + D-Xylulose 5-phosphate <=> D-Fructose 6-phosphate + D-Glyceraldehyde 3-phosphate. D-Fructose 6-phosphate + D-Glyceraldehyde 3-phosphate <=> D-Erythrose 4-phosphate + D-Xylulose 5-phosphate (R01067, EC 2.2.1.1). Catalysed by transketolase: IE160_06360.
(9) D-Fructose 6-phosphate <=> alpha-D-Glucose 6-phosphate. alpha-D-Glucose 6-phosphate <=> D-Fructose 6-phosphate (R13199, EC 5.3.1.9). Catalysed by glucose-6-phosphate isomerase: IE160_06350.
(10) alpha-D-Glucose 6-phosphate <=> beta-D-Glucose 6-phosphate (R02739, EC 5.3.1.9). Catalysed by glucose-6-phosphate isomerase: IE160_06350.

Formaldehyde assimilation, ribulose monophosphate pathway (module M00345, partly present)
(1) D-Ribulose 5-phosphate + Formaldehyde <=> D-arabino-Hex-3-ulose 6-phosphate. Reaction R05338.
(2) D-arabino-Hex-3-ulose 6-phosphate <=> D-Fructose 6-phosphate. Reaction R05339.
(3) D-Fructose 6-phosphate => D-Fructose 1,6-bisphosphate. ATP + D-Fructose 6-phosphate <=> ADP + D-Fructose 1,6-bisphosphate (R00756, EC 2.7.1.11). Catalysed by 6-phosphofructokinase 2: IE160_00530; ATP-dependent phosphofructokinase / diphosphate-dependent phosphofructokinase: IE160_00350.
(4) D-Fructose 1,6-bisphosphate <=> D-Glyceraldehyde 3-phosphate. D-Fructose 1,6-bisphosphate <=> Glycerone phosphate + D-Glyceraldehyde 3-phosphate (R01068, EC 4.1.2.13). Catalysed by fructose-bisphosphate aldolase, class II: fbaA (IE160_02935).

Further reactions
* D-Ribose 5-phosphate <=> 5-Phospho-alpha-D-ribose 1-diphosphate. ATP + D-Ribose 5-phosphate <=> AMP + 5-Phospho-alpha-D-ribose 1-diphosphate (R01049, EC 2.7.6.1). Catalysed by ribose-phosphate pyrophosphokinase: IE160_02680.
* D-Fructose 6-phosphate <=> D-Fructose 1,6-bisphosphate. Diphosphate + D-Fructose 6-phosphate <=> Orthophosphate + D-Fructose 1,6-bisphosphate (R00764, EC 2.7.1.90). Catalysed by ATP-dependent phosphofructokinase / diphosphate-dependent phosphofructokinase: IE160_00350.
* D-Fructose 1,6-bisphosphate => D-Fructose 6-phosphate. D-Fructose 1,6-bisphosphate + H2O <=> D-Fructose 6-phosphate + Orthophosphate (R00762, EC 3.1.3.11). Catalysed by fructose-1,6-bisphosphatase II: glpX (IE160_02940).
* alpha-D-Glucose 6-phosphate <=> beta-D-Fructose 6-phosphate (R02740, EC 5.3.1.9). Catalysed by glucose-6-phosphate isomerase: IE160_06350.
* D-Gluconic acid => 6-Phospho-D-gluconate. ATP + D-Gluconic acid <=> ADP + 6-Phospho-D-gluconate (R01737, EC 2.7.1.12). Catalysed by gluconokinase: IE160_02720.
* D-Ribose <=> D-Ribose 5-phosphate. ATP + D-Ribose <=> ADP + D-Ribose 5-phosphate (R01051, EC 2.7.1.15). Catalysed by ribokinase: IE160_09465.
* alpha-D-Ribose 1-phosphate <=> D-Ribose 5-phosphate (R01057, EC 5.4.2.2). Catalysed by phosphoglucomutase: IE160_00650.
* 2-Deoxy-D-ribose 5-phosphate <=> D-Glyceraldehyde 3-phosphate. 2-Deoxy-D-ribose 5-phosphate <=> D-Glyceraldehyde 3-phosphate + Acetaldehyde (R01066, EC 4.1.2.4). Catalysed by deoxyribose-phosphate aldolase: deoC (IE160_05235).
* Deoxyribose <=> 2-Deoxy-D-ribose 5-phosphate. 2-Deoxy-D-ribose 5-phosphate + ADP <=> Deoxyribose + ATP (R02750, EC 2.7.1.15). Catalysed by ribokinase: IE160_09465.

Modules complete in this genome
* Pentose phosphate pathway (Pentose phosphate cycle) (M00004)
* PRPP biosynthesis, ribose-5P => PRPP (M00005)
* Pentose phosphate pathway, oxidative phase, glucose-6P => ribulose-5P (M00006)
* Pentose phosphate pathway, non-oxidative phase, fructose-6P => ribose-5P (M00007)
